Pathway: D-Amino acid metabolism - Pseudoxanthomonas sp. SE1
KEGG pathway psse00470
Organism: Pseudoxanthomonas sp. SE1 (Prokaryotes > Bacteria > other Gammaproteobacteria > Pseudoxanthomonas)
Projected from a reference pathway through KEGG orthologs, so not all of it need apply to this organism.
Only part of this genome's gene assignments is listed here.
Class: Metabolism > Metabolism of other amino acids

## Reactions
  L-Alanine <=> D-Alanine (R00401, EC 5.1.1.1). Catalysed by alanine racemase: alr (OY559_09205).
  D-Alanine => D-Alanyl-D-alanine. ATP + 2 D-Alanine <=> ADP + Orthophosphate + D-Alanyl-D-alanine (R01150, EC 6.3.2.4). Catalysed by D-alanine-D-alanine ligase: OY559_15845.
  D-Glutamate => N-Acetyl-D-glutamate. D-Glutamate + Acetyl-CoA <=> N-Acetyl-D-glutamate + CoA (R13096, EC 2.3.1.-). Catalysed by D-glutamate N-acetyltransferase: OY559_07405, OY559_19000.
  N-Acetyl-D-glutamate <=> N-Acetyl-L-glutamate (R13097, EC 5.1.1.25). Catalysed by L-Ala-D/L-Glu epimerase / N-acetyl-D-glutamate racemase: OY559_00830, OY559_07385.
  D-Phenylalanine => Phenylpyruvate. D-Phenylalanine + H2O + Quinone <=> Phenylpyruvate + Ammonia + Hydroquinone (R01374, EC 1.4.5.1). Catalysed by D-amino-acid dehydrogenase: OY559_13820.
  LL-2,6-Diaminoheptanedioate <=> meso-2,6-Diaminoheptanedioate (R02735, EC 5.1.1.7). Catalysed by diaminopimelate epimerase: dapF (OY559_02405).
  meso-2,6-Diaminoheptanedioate => L-Lysine. meso-2,6-Diaminoheptanedioate <=> L-Lysine + CO2 (R00451, EC 4.1.1.20). Catalysed by bifunctional diaminopimelate decarboxylase / aspartate kinase: OY559_04740.
